Acarbose and validamycin biosynthesis - Collimonas arenae
KEGG pathway care00525
Organism: Collimonas arenae (Prokaryotes > Bacteria > Betaproteobacteria > Collimonas)
The steps and any description are KEGG's general ones. This genome's genes are matched to them by orthology.
Class: Metabolism > Biosynthesis of other secondary metabolites

[Reactions]
* D-Glucose 1-phosphate => dTDP-glucose. dTTP + D-Glucose 1-phosphate <=> Diphosphate + dTDP-glucose (R02328, EC 2.7.7.24). Catalysed by glucose-1-phosphate thymidylyltransferase: LT85_0888.
* dTDP-glucose => dTDP-4-oxo-6-deoxy-D-glucose. dTDP-glucose <=> dTDP-4-oxo-6-deoxy-D-glucose + H2O (R06513, EC 4.2.1.46). Catalysed by dTDP-glucose 4,6-dehydratase: LT85_0887.

[Compounds on the reference map, across all species]
D-Glucose 1-phosphate; dTDP-glucose; dTDP-4-amino-4,6-dideoxy-D-glucose; Acarbose; dTDP-4-oxo-6-deoxy-D-glucose; Validamycin A; 2-epi-5-epi-Valiolone; 2-epi-5-epi-Valiolone 7-phosphate; 5-epi-Valiolone 7-phosphate; 5-epi-Valiolone; 2-Keto-5-epi-valiolone; Valienone; Valienone 7-phosphate; Salbostatin; Cetoniacytone A; Validoxylamine A; alpha-D-Sedoheptulopyranose 7-phosphate; Acarbose 7IV-phosphate; 5-epi-Valiolol 7-phosphate; 1-epi-Valienol 7-phosphate; 1,7-Diphospho-1-epi-valienol; NDP-1-epi-valienol 7-phosphate; dTDP-acarviose-7-phosphate; 1-epi-Valienol 1-phosphate; NDP-1-epi-valienol; Salbostatin 6'-phosphate; Validamine 7-phosphate; Validone 7-phosphate; Validoxylamine A 7'-phosphate; 2-Amino-5-epi-valiolone; 2-Aminovalienone; Cetoniacytone B; Validamycin B; Valienol 1-phosphate; GDP-valienol; Valienol 7-phosphate

[Related pathways]
* Pentose phosphate pathway; Amino sugar and nucleotide sugar metabolism
